Biotin biosynthesis in Actinokineospora bangkokensis

Class: Cofactor biosynthesis. Proteins placed by automatic annotation (unreviewed entries).

Sub-pathway: 7,8-diaminononanoate from 8-amino-7-oxononanoate (SAM route)
Step 1 of 1: adenosylmethionine--8-amino-7-oxononanoate transaminase (EC 2.6.1.62). Genes: bioA (BJP25_10525, A0A1Q9LRS0)
  (8S)-8-amino-7-oxononanoate + S-adenosyl-L-methionine = S-adenosyl-4-methylsulfanyl-2-oxobutanoate + (7R,8S)-7,8-diammoniononanoate [RHEA:16861]

Sub-pathway: biotin from 7,8-diaminononanoate
Step 1 of 2: dethiobiotin synthase (EC 6.3.3.3). Genes: bioD (BJP25_10530, A0A1Q9LQ95)
  (7R,8S)-7,8-diammoniononanoate + CO2 + ATP = (4R,5S)-dethiobiotin + ADP + phosphate + 3 H(+) [RHEA:15805]
Step 2 of 2: biotin synthase (EC 2.8.1.6). Genes: bioB (BJP25_10535, A0A1Q9LQ99)
  (4R,5S)-dethiobiotin + (sulfur carrier)-SH + 2 reduced [2Fe-2S]-[ferredoxin] + 2 S-adenosyl-L-methionine = (sulfur carrier)-H + biotin + 2 5'-deoxyadenosine + 2 L-methionine + 2 oxidized [2Fe-2S]-[ferredoxin] [RHEA:22060]
